A KEGG organism pathway
Organism: Synechocystis sp. PCC 6803 (Prokaryotes > Bacteria > Cyanobacteriota > Synechocystis)
The steps and any description are KEGG's general ones. This genome's genes are matched to them by orthology.

Reaction sequence 1 (genes listed for only part of it):
(1) 5-Phospho-alpha-D-ribose 1-diphosphate <=> 1-(5-Phospho-D-ribosyl)-ATP. 1-(5-Phospho-D-ribosyl)-ATP + Diphosphate <=> ATP + 5-Phospho-alpha-D-ribose 1-diphosphate (R01071, EC 2.4.2.17). Catalysed by ATP phosphoribosyltransferase: hisG (MYO_129200); ATP phosphoribosyltransferase regulatory subunit: hisS (MYO_130310).
(2) 1-(5-Phospho-D-ribosyl)-ATP => Phosphoribosyl-AMP. 1-(5-Phospho-D-ribosyl)-ATP + H2O <=> Phosphoribosyl-AMP + Diphosphate (R04035, EC 3.6.1.31). Catalysed by phosphoribosyl-AMP cyclohydrolase / phosphoribosyl-ATP pyrophosphohydrolase: hisI (MYO_132050).
(3) Phosphoribosyl-AMP => 5-(5-Phospho-D-ribosylaminoformimino)-1-(5-phosphoribosyl)-imidazole-4-carboxamide. Phosphoribosyl-AMP + H2O <=> 5-(5-Phospho-D-ribosylaminoformimino)-1-(5-phosphoribosyl)-imidazole-4-carboxamide (R04037, EC 3.5.4.19). Catalysed by phosphoribosyl-AMP cyclohydrolase / phosphoribosyl-ATP pyrophosphohydrolase: hisI.
(4) 5-(5-Phospho-D-ribosylaminoformimino)-1-(5-phosphoribosyl)-imidazole-4-carboxamide <=> N-(5'-Phospho-D-1'-ribulosylformimino)-5-amino-1-(5''-phospho-D-ribosyl)-4-imidazolecarboxamide (R04640, EC 5.3.1.16). Catalysed by phosphoribosylformimino-5-aminoimidazole carboxamide ribotide isomerase: hisA (MYO_129930).
(5) N-(5'-Phospho-D-1'-ribulosylformimino)-5-amino-1-(5''-phospho-D-ribosyl)-4-imidazolecarboxamide => D-erythro-1-(Imidazol-4-yl)glycerol 3-phosphate. N-(5'-Phospho-D-1'-ribulosylformimino)-5-amino-1-(5''-phospho-D-ribosyl)-4-imidazolecarboxamide + L-Glutamine <=> D-erythro-1-(Imidazol-4-yl)glycerol 3-phosphate + 1-(5'-Phosphoribosyl)-5-amino-4-imidazolecarboxamide + L-Glutamate (R04558, EC 4.3.2.10). Catalysed by imidazole glycerol-phosphate synthase subunit HisF: hisF (MYO_116320); imidazole glycerol-phosphate synthase subunit HisH: hisH (MYO_126210).
(6) D-erythro-1-(Imidazol-4-yl)glycerol 3-phosphate => 3-(Imidazol-4-yl)-2-oxopropyl phosphate. D-erythro-1-(Imidazol-4-yl)glycerol 3-phosphate <=> 3-(Imidazol-4-yl)-2-oxopropyl phosphate + H2O (R03457, EC 4.2.1.19). Catalysed by imidazoleglycerol-phosphate dehydratase: hisB (MYO_126340).
(7) 3-(Imidazol-4-yl)-2-oxopropyl phosphate <=> L-Histidinol phosphate. L-Histidinol phosphate + 2-Oxoglutarate <=> 3-(Imidazol-4-yl)-2-oxopropyl phosphate + L-Glutamate (R03243, EC 2.6.1.9). Catalysed by histidinol-phosphate aminotransferase: hisC (MYO_112970).
(8) L-Histidinol phosphate => L-Histidinol. Reaction R03013. No gene is listed for this step.
(9) L-Histidinol => L-Histidinal. L-Histidinol + NAD+ <=> L-Histidinal + NADH + H+ (R03012, EC 1.1.1.23). Catalysed by histidinol dehydrogenase: hisD (MYO_13910), hisD (MYO_15100).
(10) L-Histidinal => L-Histidine. L-Histidinal + H2O + NAD+ <=> L-Histidine + NADH + H+ (R01163, EC 1.1.1.23). Catalysed by histidinol dehydrogenase: hisD.

Further reactions:
* L-Histidine => Hercynine. L-Histidine + 3 S-Adenosyl-L-methionine + H+ <=> Hercynine + 3 S-Adenosyl-L-homocysteine (R01169, EC 2.1.1.44). Catalysed by L-histidine Nalpha-methyltransferase: MYO_112460.
* Imidazole-4-acetaldehyde => Imidazole-4-acetate. Imidazole-4-acetaldehyde + NAD+ + H2O <=> Imidazole-4-acetate + NADH + H+ (R04065, EC 1.2.1.3). Catalysed by aldehyde dehydrogenase (NAD+): MYO_126270.
* N-Formyl-L-aspartate => L-Aspartate. N-Formyl-L-aspartate + H2O <=> Formate + L-Aspartate (R00526, EC 3.5.1.15). Catalysed by aspartoacylase: aspA (MYO_16690).

Compounds on the reference map, across all species:
L-Glutamate; 2-Oxoglutarate; L-Aspartate; 5-Phospho-alpha-D-ribose 1-diphosphate; L-Histidine; Carnosine; Histamine; N-Formimino-L-glutamate; Urocanate; L-Histidinol; N-Formyl-L-aspartate; N-Formyl-L-glutamate; L-Histidinol phosphate; N(pi)-Methyl-L-histidine; beta-Alanyl-N(pi)-methyl-L-histidine; 3-(Imidazol-4-yl)-2-oxopropyl phosphate; L-Histidinal; 1-(5-Phospho-D-ribosyl)-ATP; Phosphoribosyl-AMP; Imidazole-4-acetate; Imidazol-5-yl-pyruvate; N-Formimino-L-aspartate; 4-Imidazolone-5-propanoate; 1-(5-Phosphoribosyl)imidazole-4-acetate; D-erythro-1-(Imidazol-4-yl)glycerol 3-phosphate; 1-(5'-Phosphoribosyl)-5-amino-4-imidazolecarboxamide; 5-(5-Phospho-D-ribosylaminoformimino)-1-(5-phosphoribosyl)-imidazole-4-carboxamide; N-(5'-Phospho-D-1'-ribulosylformimino)-5-amino-1-(5''-phospho-D-ribosyl)-4-imidazolecarboxamide; N-Methylhistamine; Imidazole-4-acetaldehyde; (1-Ribosylimidazole)-4-acetate; 4-Imidazolone-5-acetate; 4-(beta-Acetylaminoethyl)imidazole; Hydantoin-5-propionate; Imidazole lactate; Ergothioneine; Thiourocanic acid; 4-Oxoglutaramate; Hercynine; Methylimidazole acetaldehyde; Methylimidazoleacetic acid; N-Carbamyl-L-glutamate; Isoglutamine; Formylisoglutamine; Dihydrourocanate; S-(Hercyn-2-yl)-L-cysteine S-oxide; gamma-L-Glutamyl-S-(hercyn-2-yl)-L-cysteine S-oxide

Name of this pathway: Histidine metabolism - Synechocystis sp. PCC 6803
KEGG pathway syz00340
Class: Metabolism > Amino acid metabolism

Related pathways:
* Pentose phosphate pathway; Purine metabolism; Alanine, aspartate and glutamate metabolism
